A KEGG organism pathway
Organism: Proteiniphilum saccharofermentans (Prokaryotes > Bacteria > Bacteroidota > Proteiniphilum)
Projected from a reference pathway through KEGG orthologs, so not all of it need apply to this organism.

Reaction sequence 1
(1) D-Fructose 6-phosphate <=> D-Mannose 6-phosphate. D-Mannose 6-phosphate <=> D-Fructose 6-phosphate (R00772, EC 5.3.1.8). Catalysed by mannose-6-phosphate isomerase: PSM36_1933.
(2) D-Mannose 6-phosphate <=> D-Mannose 1-phosphate (R01818, EC 5.4.2.8). Catalysed by phosphomannomutase: PSM36_0359.
(3) D-Mannose 1-phosphate <=> GDP-mannose. GTP + D-Mannose 1-phosphate <=> Diphosphate + GDP-mannose (R00885, EC 2.7.7.13). Catalysed by mannose-1-phosphate guanylyltransferase: PSM36_2875.

Reaction sequence 2
(1) UDP-glucose => UDP-glucuronate. UDP-glucose + H2O + 2 NAD+ <=> UDP-glucuronate + 2 NADH + 2 H+ (R00286, EC 1.1.1.22). Catalysed by UDPglucose 6-dehydrogenase: udg1 (PSM36_0577), udg3 (PSM36_1710).
(2) UDP-glucuronate <=> UDP-D-galacturonate (R01385, EC 5.1.3.6). Catalysed by UDP-glucuronate 4-epimerase: PSM36_1523.

Reaction sequence 3
(1) L-Fucose => L-Fucose 1-phosphate. ATP + L-Fucose <=> ADP + L-Fucose 1-phosphate (R03161, EC 2.7.1.52). Catalysed by fucokinase / fucose-1-phosphate guanylyltransferase: PSM36_0195.
(2) L-Fucose 1-phosphate <=> GDP-L-fucose. GTP + L-Fucose 1-phosphate <=> Diphosphate + GDP-L-fucose (R01951, EC 2.7.7.30). Catalysed by fucokinase / fucose-1-phosphate guanylyltransferase: PSM36_0195.

Reaction sequence 4 (genes listed for only part of it)
(1) D-Fructose 6-phosphate => D-Glucosamine 6-phosphate. L-Glutamine + D-Fructose 6-phosphate <=> L-Glutamate + D-Glucosamine 6-phosphate (R00768, EC 2.6.1.16). Catalysed by glutamine---fructose-6-phosphate transaminase (isomerizing): glmS (PSM36_3498).
(2) D-Glucosamine 6-phosphate <=> alpha-D-Glucosamine 1-phosphate. Reaction R02060. No gene is listed for this step.
(3) alpha-D-Glucosamine 1-phosphate => N-Acetyl-alpha-D-glucosamine 1-phosphate. Reaction R05332. No gene is listed for this step.
(4) N-Acetyl-alpha-D-glucosamine 1-phosphate => UDP-N-acetyl-alpha-D-glucosamine. Reaction R00416. No gene is listed for this step.
(5) UDP-N-acetyl-alpha-D-glucosamine => UDP-N-acetyl-3-(1-carboxyvinyl)-D-glucosamine. Phosphoenolpyruvate + UDP-N-acetyl-alpha-D-glucosamine <=> UDP-N-acetyl-3-(1-carboxyvinyl)-D-glucosamine + Orthophosphate (R00660, EC 2.5.1.7). Catalysed by UDP-N-acetylglucosamine 1-carboxyvinyltransferase: murA (PSM36_2329).
(6) UDP-N-acetyl-3-(1-carboxyvinyl)-D-glucosamine => UDP-N-acetylmuramate. UDP-N-acetylmuramate + NAD+ <=> UDP-N-acetyl-3-(1-carboxyvinyl)-D-glucosamine + NADH + H+ (R03191, EC 1.3.1.98). Catalysed by UDP-N-acetylmuramate dehydrogenase: PSM36_2328. Alternatively: UDP-N-acetylmuramate + NADP+ <=> UDP-N-acetyl-3-(1-carboxyvinyl)-D-glucosamine + NADPH + H+ (R03192, EC 1.3.1.98). Catalysed by UDP-N-acetylmuramate dehydrogenase: PSM36_2328.

Reaction sequence 5 (genes listed for only part of it)
(1) alpha-D-Glucose => alpha-D-Glucose 6-phosphate. ATP + alpha-D-Glucose <=> ADP + alpha-D-Glucose 6-phosphate (R01786, EC 2.7.1.2). Catalysed by glucokinase: PSM36_1295, PSM36_1043, PSM36_3467, PSM36_2015.
(2) alpha-D-Glucose 6-phosphate <=> D-Glucose 1-phosphate. D-Glucose 1-phosphate <=> alpha-D-Glucose 6-phosphate (R00959, EC 5.4.2.2). Catalysed by phosphoglucomutase: PSM36_1535.
(3) D-Glucose 1-phosphate <=> UDP-glucose. Reaction R00289. No gene is listed for this step.

Further reactions
* N-Acetylmuramic acid alpha-1-phosphate => UDP-N-acetylmuramate. N-Acetylmuramic acid alpha-1-phosphate + UTP <=> UDP-N-acetylmuramate + Diphosphate (R11025, EC 2.7.7.99). Catalysed by N-acetyl-alpha-D-muramate 1-phosphate uridylyltransferase: PSM36_3082.
* alpha-D-Galactose => alpha-D-Galactose 1-phosphate. ATP + alpha-D-Galactose <=> ADP + alpha-D-Galactose 1-phosphate (R01092, EC 2.7.1.6). Catalysed by galactokinase: galK (PSM36_1660).
* UDP-glucose <=> UDP-alpha-D-galactose (R00291, EC 5.1.3.2). Catalysed by UDP-glucose 4-epimerase: galE (PSM36_2052).
* D-Glucosamine 6-phosphate => D-Fructose 6-phosphate. D-Glucosamine 6-phosphate + H2O <=> D-Fructose 6-phosphate + Ammonia (R00765, EC 3.5.99.6). Catalysed by glucosamine-6-phosphate deaminase: PSM36_0462, PSM36_1736, PSM36_1561, nagB (PSM36_2292), PSM36_0335.
* Chitin => N-Acetyl-D-glucosamine. Chitin + H2O <=> N-Acetyl-D-glucosamine + Chitin (R01206, EC 3.2.1.14). Catalysed by chitinase: PSM36_0440.
* N-Acetyl-D-glucosamine <=> N-Acetyl-D-mannosamine (R01207, EC 5.1.3.8). Catalysed by N-acylglucosamine 2-epimerase: renBP (PSM36_3089).
* N-Acetyl-D-glucosamine 6-phosphate => D-Glucosamine 6-phosphate. N-Acetyl-D-glucosamine 6-phosphate + H2O <=> D-Glucosamine 6-phosphate + Acetate (R02059, EC 3.5.1.25). Catalysed by N-acetylglucosamine-6-phosphate deacetylase: PSM36_0336.
* D-Glucosaminide => D-Glucosamine. D-Glucosamine + D-Glucosaminide <=> D-Glucosaminide + H2O (R01966, EC 3.2.1.165). Catalysed by exo-1,4-beta-D-glucosaminidase: PSM36_0032.
* Chitin => Chitobiose. Chitin + H2O <=> Chitobiose + Chitin (R02334, EC 3.2.1.14). Catalysed by chitinase: PSM36_0440.
* Chitobiose => N-Acetyl-D-glucosamine. Chitobiose + H2O <=> 2 N-Acetyl-D-glucosamine (R00022, EC 3.2.1.52). Catalysed by hexosaminidase: PSM36_2766, PSM36_3290, PSM36_2466, PSM36_1595, PSM36_2337, PSM36_0405, PSM36_3061.
* N-Acetylmuramic acid 6-phosphate <=> N-Acetyl-D-glucosamine 6-phosphate. (R)-Lactate + N-Acetyl-D-glucosamine 6-phosphate <=> N-Acetylmuramic acid 6-phosphate + H2O (R08555, EC 4.2.1.126). Catalysed by N-acetylmuramic acid 6-phosphate etherase: murQ3 (PSM36_2029), murQ1 (PSM36_0399).
* alpha-D-Glucose 6-phosphate <=> beta-D-Fructose 6-phosphate (R02740, EC 5.3.1.9). Catalysed by glucose-6-phosphate isomerase: pgi (PSM36_3034).
* alpha-D-Glucose 6-phosphate <=> D-Fructose 6-phosphate (R13199, EC 5.3.1.9). Catalysed by glucose-6-phosphate isomerase: pgi.
* 1,4-beta-D-Xylan => D-Xylose. D-Xylose + 1,4-beta-D-Xylan <=> 1,4-beta-D-Xylan + H2O (R01433, EC 3.2.1.37). Catalysed by xylan 1,4-beta-xylosidase: PSM36_3304.
* Arabinan => L-Arabinose. Arabinan + H2O <=> Arabinan + L-Arabinose (R01762, EC 3.2.1.55). Catalysed by alpha-L-arabinofuranosidase: PSM36_2896, PSM36_2897, PSM36_0901, PSM36_0891.
* GDP-L-fucose <=> GDP-4-dehydro-6-deoxy-D-mannose. GDP-L-fucose + NADP+ <=> GDP-4-dehydro-6-deoxy-D-mannose + NADPH + H+ (R05692, EC 1.1.1.271). Catalysed by GDP-L-fucose synthase: PSM36_1706, PSM36_2652.
* D-Fructose => D-Fructose 6-phosphate. ATP + D-Fructose <=> ADP + D-Fructose 6-phosphate (R00760, EC 2.7.1.4). Catalysed by fructokinase: PSM36_0291.

Other genes on the map
* Npl (PSM36_2233): N-acetylneuraminate lyase [K01639; EC 4.1.3.3]
* pseB (PSM36_1400): UDP-N-acetylglucosamine 4,6-dehydratase (inverting) [K15894; EC 4.2.1.115]
* pseI (PSM36_1392): Pseudaminic acid synthase [K15898; EC 2.5.1.97]
* PSM36_1398: pseudaminic acid cytidylyltransferase [K15899; EC 2.7.7.81]
* gmd1 (PSM36_1705): GDP-mannose 4,6-dehydratase [K01711; EC 4.2.1.47]
* gmd3 (PSM36_2651): GDP-mannose 4,6-dehydratase [K01711; EC 4.2.1.47]

Compounds on the reference map, across all species
UDP-glucose; D-Glucose; UDP-N-acetyl-alpha-D-glucosamine; UDP-alpha-D-galactose; D-Fructose 6-phosphate; D-Fructose; GDP-mannose; D-Glucose 1-phosphate; CMP-N-acetylneuraminate; N-Acetyl-D-glucosamine; D-Mannose; UDP-glucuronate; D-Xylose; UDP-D-xylose; D-Glucuronate; UDP-N-acetyl-D-galactosamine; D-Arabinose; L-Arabinose; alpha-D-Glucose; N-Acetylneuraminate; D-Mannose 6-phosphate; GDP-L-fucose; D-Glucosamine; D-Galacturonate; D-Glucosamine 6-phosphate; N-Acetyl-D-glucosamine 6-phosphate; GDP-glucose; alpha-D-Galactose 1-phosphate; Chitin; ADP-glucose; CDP-glucose; UDP-D-galacturonate; D-Mannose 1-phosphate; N-Acetyl-D-mannosamine; alpha-D-Glucose 6-phosphate; Pectin; Chitosan; UDP-L-arabinose; GDP-D-mannuronate; alpha-D-Galactose; Ferricytochrome b5; Ferrocytochrome b5; L-Fucose; UDP-N-acetylmuramate; N-Acetyl-D-galactosamine; UDP-N-acetyl-D-mannosamine; CDP-4-dehydro-6-deoxy-D-glucose; GDP-4-dehydro-6-deoxy-D-mannose; UDP-apiose; Chitobiose; CDP-abequose; UDP-L-rhamnose; GDP-L-galactose; 1,4-beta-D-Xylan; Arabinan; N-Acetylmuramate; GDP-6-deoxy-D-talose; L-Fucose 1-phosphate; GDP-6-deoxy-D-mannose; N-Glycoloyl-neuraminate; CDP-3,6-dideoxy-D-glucose; CDP-3,6-dideoxy-D-mannose; CMP-N-glycoloylneuraminate; UDP-alpha-D-galactofuranose; beta-L-Arabinose 1-phosphate; 1-Phospho-alpha-D-galacturonate; UDP-4-dehydro-6-deoxy-D-glucose; N-Acetyl-D-mannosamine 6-phosphate; CDP-4-dehydro-3,6-dideoxy-D-glucose; N-Acetyl-alpha-D-glucosamine 1-phosphate; UDP-N-acetyl-2-amino-2-deoxy-D-glucuronate; UDP-2-acetamido-4-dehydro-2,6-dideoxyglucose; UDP-2-acetamido-4-amino-2,4,6-trideoxy-alpha-D-glucose; UDP-N-acetyl-3-(1-carboxyvinyl)-D-glucosamine; D-Glucuronate 1-phosphate; D-Glucosaminide; alpha-D-Glucosamine 1-phosphate; UDP-N-acetyl-D-mannosaminouronate; N-Acetylneuraminate 9-phosphate; D-Galactosamine 6-phosphate; UDP-6-sulfoquinovose; UDP-N-acetyl-D-galactosaminuronic acid; GDP-L-gulose; UDP-L-Ara4N; UDP-L-Ara4FN; UDP-L-Ara4O; Undecaprenyl phosphate alpha-L-Ara4FN; Undecaprenyl phosphate alpha-L-Ara4N; alpha-D-Arabinopyranose 1-phosphate; N-Acetylmuramic acid 6-phosphate; GDP-D-arabinopyranose; CDP-4-dehydro-3,6-dideoxy-D-glucose epimer; CDP-ascarylose; UDP-4-keto-rhamnose; N-Acetyl-alpha-D-galactosamine 1-phosphate; UDP-L-arabinofuranose; UDP-2,3-diacetamido-2,3-dideoxy-alpha-D-glucuronate; UDP-2,3-diacetamido-2,3-dideoxy-alpha-D-mannuronate; 1,6-Anhydro-N-acetyl-beta-muramate; UDP-2-acetamido-2,6-dideoxy-beta-L-arabino-hexos-4-ulose; UDP-4-amino-4,6-dideoxy-N-acetyl-beta-L-altrosamine; UDP-2,4-bis(acetamido)-2,4,6-trideoxy-beta-L-altropyranose; 2,4-Bis(acetamido)-2,4,6-trideoxy-beta-L-altropyranose; Pseudaminic acid; CMP-pseudaminic acid; UDP-N,N'-diacetylbacillosamine; UDP-2-acetamido-3-amino-2,3-dideoxy-alpha-D-glucuronate; UDP-2-acetamido-2-deoxy-alpha-D-ribo-hex-3-uluronate; N,N'-Diacetyllegionaminate; CMP-N,N'-diacetyllegionaminate; 2,4-Diacetamido-2,4,6-trideoxy-D-mannopyranose; GDP-4-amino-4,6-dideoxy-alpha-D-mannose; GDP-4-acetamido-4,6-dideoxy-alpha-D-mannose; 3-Deoxy-D-glycero-D-galacto-non-2-ulopyranosonate; N-Acetylmuramic acid alpha-1-phosphate; 3-Deoxy-D-glycero-D-galacto-non-2-ulopyranosonate 9-phosphate; CMP-3-deoxy-D-glycero-D-galacto-non-2-ulopyranosonate; alpha-D-Galactosamine 1-phosphate

Name of this pathway: Amino sugar and nucleotide sugar metabolism - Proteiniphilum saccharofermentans
KEGG pathway psac00520
Class: Metabolism > Carbohydrate metabolism

Modules complete in this genome
* UDP-GlcA/GalA biosynthesis, UDP-Glc => UDP-GlcA => UDP-GalA (M00999)
* GDP-L-Fuc biosynthesis, L-Fuc => GDP-L-Fuc (M01001)
* GDP-Man biosynthesis, Fru-6P => GDP-Man (M01000)

Related pathways
* Glycolysis / Gluconeogenesis; Pentose and glucuronate interconversions; Fructose and mannose metabolism; Galactose metabolism; Ascorbate and aldarate metabolism; Starch and sucrose metabolism; Polyketide sugar unit biosynthesis; Acarbose and validamycin biosynthesis; Lipopolysaccharide biosynthesis; Peptidoglycan biosynthesis
